# Glycolysis / Gluconeogenesis - Parascardovia denticolens
KEGG pathway pdo00010
Organism: Parascardovia denticolens (Prokaryotes > Bacteria > Actinomycetota > Parascardovia)
Derived from the reference map by orthology, which does not show that the pathway is active here.
Class: Metabolism > Carbohydrate metabolism

Glycolysis is the process of converting glucose into pyruvate and generating small amounts of ATP (energy) and NADH (reducing power). It is a central pathway that produces important precursor metabolites: six-carbon compounds of glucose-6P and fructose-6P and three-carbon compounds of glycerone-P, glyceraldehyde-3P, glycerate-3P, phosphoenolpyruvate, and pyruvate. Acetyl-CoA, another important precursor metabolite, is produced by oxidative decarboxylation of pyruvate. When the enzyme genes of this pathway are examined in completely sequenced genomes, the reaction steps of three-carbon compounds from glycerone-P to pyruvate form a conserved core module, which is found in almost all organisms and which sometimes contains operon structures in bacterial genomes. Gluconeogenesis is a synthesis pathway of glucose from noncarbohydrate precursors. It is essentially a reversal of glycolysis with minor variations of alternative paths.

## Glycolysis, core module involving three-carbon compounds (module M00002, complete in this genome)
Step 1: Glycerone phosphate <=> D-Glyceraldehyde 3-phosphate. D-Glyceraldehyde 3-phosphate <=> Glycerone phosphate (R01015, EC 5.3.1.1). Catalysed by triosephosphate isomerase (TIM): PSDT_0820.
Step 2: D-Glyceraldehyde 3-phosphate <=> 3-Phospho-D-glyceroyl phosphate. D-Glyceraldehyde 3-phosphate + Orthophosphate + NAD+ <=> 3-Phospho-D-glyceroyl phosphate + NADH + H+ (R01061, EC 1.2.1.12). Catalysed by glyceraldehyde 3-phosphate dehydrogenase (phosphorylating): PSDT_0651.
Step 3: 3-Phospho-D-glyceroyl phosphate <=> 3-Phospho-D-glycerate. ATP + 3-Phospho-D-glycerate <=> ADP + 3-Phospho-D-glyceroyl phosphate (R01512, EC 2.7.2.3). Catalysed by phosphoglycerate kinase: PSDT_0821.
Step 4: 3-Phospho-D-glycerate <=> 2-Phospho-D-glycerate. 2-Phospho-D-glycerate <=> 3-Phospho-D-glycerate (R01518, EC 5.4.2.11). Catalysed by 2,3-bisphosphoglycerate-dependent phosphoglycerate mutase: PSDT_1143.
Step 5: 2-Phospho-D-glycerate <=> Phosphoenolpyruvate. 2-Phospho-D-glycerate <=> Phosphoenolpyruvate + H2O (R00658, EC 4.2.1.11). Catalysed by enolase 1/2/3: PSDT_0963.
Step 6: Phosphoenolpyruvate => Pyruvate. ATP + Pyruvate <=> ADP + Phosphoenolpyruvate (R00200, EC 2.7.1.40). Catalysed by pyruvate kinase: PSDT_0927.

## Glycolysis (Embden-Meyerhof pathway), glucose => pyruvate (module M00001, partly present)
Step 1: alpha-D-Glucose => alpha-D-Glucose 6-phosphate. ATP + alpha-D-Glucose <=> ADP + alpha-D-Glucose 6-phosphate (R01786, EC 2.7.1.2). Catalysed by glucokinase: PSDT_0729. Alternatively: Polyphosphate + alpha-D-Glucose <=> Polyphosphate + alpha-D-Glucose 6-phosphate (R02189, EC 2.7.1.63). Catalysed by polyphosphate glucokinase: PSDT_0990.
Step 2: alpha-D-Glucose 6-phosphate <=> D-Fructose 6-phosphate (R13199, EC 5.3.1.9). Catalysed by glucose-6-phosphate isomerase: PSDT_0222.
Step 3: D-Fructose 6-phosphate => D-Fructose 1,6-bisphosphate. Reaction R00756 or R05805. No gene is listed for this step.
Step 4: D-Fructose 1,6-bisphosphate <=> Glycerone phosphate + D-Glyceraldehyde 3-phosphate (R01068, EC 4.1.2.13). Catalysed by fructose-bisphosphate aldolase, class II: PSDT_0080.
Step 5: Glycerone phosphate <=> D-Glyceraldehyde 3-phosphate. Reaction R01015 (PSDT_0820), as in step 1 of module M00002.
Step 6: D-Glyceraldehyde 3-phosphate <=> 3-Phospho-D-glyceroyl phosphate. Reaction R01061 (PSDT_0651), as in step 2 of module M00002.
Step 7: 3-Phospho-D-glyceroyl phosphate <=> 3-Phospho-D-glycerate. Reaction R01512 (PSDT_0821), as in step 3 of module M00002.
Step 8: 3-Phospho-D-glycerate <=> 2-Phospho-D-glycerate. Reaction R01518 (PSDT_1143), as in step 4 of module M00002.
Step 9: 2-Phospho-D-glycerate <=> Phosphoenolpyruvate. Reaction R00658 (PSDT_0963), as in step 5 of module M00002.
Step 10: Phosphoenolpyruvate => Pyruvate. Reaction R00200 (PSDT_0927), as in step 6 of module M00002.

## Further reactions
Enzyme N6-(dihydrolipoyl)lysine <=> Enzyme N6-(lipoyl)lysine. Enzyme N6-(dihydrolipoyl)lysine + NAD+ <=> Enzyme N6-(lipoyl)lysine + NADH + H+ (R07618, EC 1.8.1.4). Catalysed by dihydrolipoyl dehydrogenase: PSDT_0974.
alpha-D-Glucose <=> beta-D-Glucose (R01602, EC 5.1.3.3). Catalysed by aldose 1-epimerase: PSDT_0649.
beta-D-Glucose => beta-D-Glucose 6-phosphate. ATP + beta-D-Glucose <=> ADP + beta-D-Glucose 6-phosphate (R01600, EC 2.7.1.2). Catalysed by glucokinase: PSDT_0729.
beta-D-Glucose => beta-D-Glucose 6-phosphate. Polyphosphate + beta-D-Glucose <=> Polyphosphate + beta-D-Glucose 6-phosphate (R02187, EC 2.7.1.63). Catalysed by polyphosphate glucokinase: PSDT_0990.
alpha-D-Glucose 6-phosphate <=> beta-D-Glucose 6-phosphate (R02739, EC 5.3.1.9). Catalysed by glucose-6-phosphate isomerase: PSDT_0222.
alpha-D-Glucose 6-phosphate <=> beta-D-Fructose 6-phosphate (R02740, EC 5.3.1.9). Catalysed by glucose-6-phosphate isomerase: PSDT_0222.
(S)-Lactate <=> Pyruvate. (S)-Lactate + NAD+ <=> Pyruvate + NADH + H+ (R00703, EC 1.1.1.27). Catalysed by L-lactate dehydrogenase: PSDT_0502.
Ethanol <=> Acetaldehyde. Ethanol + NAD+ <=> Acetaldehyde + NADH + H+ (R00754, EC 1.1.1.1). Catalysed by acetaldehyde dehydrogenase / alcohol dehydrogenase: PSDT_1346.
D-Glucose 1-phosphate <=> alpha-D-Glucose 6-phosphate (R00959, EC 5.4.2.2). Catalysed by phosphoglucomutase: PSDT_1019.

## Modules complete in this genome
Glycolysis, core module involving three-carbon compounds (M00002)
